Pathway: Non-homologous end-joining - Microtus oregoni (creeping vole)
KEGG pathway morg03450
Organism: Microtus oregoni (creeping vole) (Eukaryotes > Animals > Mammals > Rodents)
Genes are placed on KEGG's reference pathway by orthology. The organism may not use every step.
Class: Genetic Information Processing > Replication and repair

Nonhomologous end joining (NHEJ) eliminates DNA double-strand breaks (DSBs) by direct ligation. NHEJ involves binding of the KU heterodimer to double-stranded DNA ends, recruitment of DNA-PKcs (MRX complex in yeast), processing of ends, and recruitment of the DNA ligase IV (LIG4)-XRCC4 complex, which brings about ligation. A recent study shows that bacteria accomplish NHEJ using just two proteins (Ku and DNA ligase), whereas eukaryotes require many factors. NHEJ repairs DSBs at all stages of the cell cycle, bringing about the ligation of two DNA DSBs without the need for sequence homology, and so is error-prone.

## Genes
  Dclre1c (121432620): protein artemis isoform X1 [K10887; EC 3.1.-.-]
  Xrcc5 (121447029): X-ray repair cross-complementing protein 5 [K10885]
  Nhej1 (121447297): non-homologous end-joining factor 1 isoform X1 [K10980]
  Mre11 (121451907): double-strand break repair protein MRE11 isoform X1 [K10865]
  Poll (121453805): DNA polymerase lambda [K03512; EC 2.7.7.7, 4.2.99.-]
  Dntt (121454650): DNA nucleotidylexotransferase isoform X1 [K00977; EC 2.7.7.31]
  Fen1 (121454671): flap endonuclease 1 [K04799; EC 3.1.-.-]
  Xrcc4 (121455639): DNA repair protein XRCC4 [K10886]
  Rad50 (121457032): DNA repair protein RAD50 isoform X1 [K10866; EC 3.6.-.-]
  Polm (121459452): DNA-directed DNA/RNA polymerase mu isoform X1 [K03513; EC 2.7.7.7]
  Xrcc6 (121461002): X-ray repair cross-complementing protein 6 [K10884]
  Lig4 (121462422): DNA ligase 4 [K10777; EC 6.5.1.1]
  Prkdc (121464862): DNA-dependent protein kinase catalytic subunit [K06642; EC 2.7.11.1]
